# Protein processing in endoplasmic reticulum - Paracoccidioides lutzii Pb01
KEGG pathway pbl04141
Organism: Paracoccidioides lutzii Pb01 (Eukaryotes > Fungi > Ascomycetes > Eurotiomycetes)
Genes are placed on KEGG's reference pathway by orthology. The organism may not use every step.
Only part of this genome's gene assignments is listed here.
Class: Genetic Information Processing > Folding, sorting and degradation

[Interactions and regulation (reference wiring, genes placed by orthology)]
* PAAG_07472 [SEC13] binds PAAG_05589/PAAG_05036 [SEC24].
* PAAG_05643 binds PAAG_05518 [VCP] and PAAG_08119 [UFD1].

[Genes]
* PAAG_04602: mannosyl-oligosaccharide glucosidase [K01228; EC 3.2.1.106]
* PAAG_05077: class I alpha-mannosidase 1A [K01230; EC 3.2.1.113]
* PAAG_05124: endoplasmic reticulum mannosyl-oligosaccharide 1,2-alpha-mannosidase [K01230; EC 3.2.1.113]
* PAAG_05407: mannosyl-oligosaccharide alpha-1,2-mannosidase [K01230; EC 3.2.1.113]
* PAAG_06594: mannosyl-oligosaccharide 1,2-alpha-mannosidase IB [K01230; EC 3.2.1.113]
* PAAG_08944: peptidase (PNG1) [K01456; EC 3.5.1.52]
* PAAG_07339: S-phase kinase-associated protein 1A [K03094]
* PAAG_07775: heat shock protein SSB1 [K03283]
* PAAG_08003: hsp70-like protein [K03283]
* PAAG_00533: cullin-1 [K03347]
* PAAG_07371: RING-box protein 1A [K03868; EC 2.3.2.32]
* PAAG_04636: deubiquitination-protection protein dph1 [K04523]
* PAAG_01472: ubiquitin-conjugating enzyme [K04554; EC 2.3.2.23]
* PAAG_04195: ubiquitin-conjugating enzyme [K04555; EC 2.3.2.23]
* PAAG_04290: neutral alpha-glucosidase AB [K05546; EC 3.2.1.207]
* PAAG_05980: ubiquitin-conjugating enzyme [K06689; EC 2.3.2.23]
* PAAG_04719: oligosaccharyl transferase subunit [K07151; EC 2.4.99.18]
* PAAG_06070: serine\/threonine-protein kinase ppk4 [K08852; EC 2.7.11.1, 3.1.26.-]
* PAAG_01262: hsp70-like protein [K09490; EC 5.6.1.10]
* PAAG_07617 (PAAG_12434): DnaJ homolog subfamily B member 12 [K09518]
* PAAG_06461: U-box domain-containing protein [K09561; EC 2.3.2.27]
* PAAG_00986: disulfide isomerase Pdi1 [K09580; EC 5.3.4.1]
* PAAG_05575: hypothetical protein [K09584; EC 5.3.4.1]
* PAAG_02482 (PAAG_11504): protein disulfide-isomerase domain [K09584; EC 5.3.4.1]
* PAAG_03454: ubiquitin-conjugating enzyme [K10575; EC 2.3.2.23]
* PAAG_07617 (PAAG_12433): hypothetical protein [K10597; EC 2.3.2.27]
* PAAG_04773: RING finger protein [K10601; EC 2.3.2.27]
* PAAG_08733: E3 ubiquitin-protein ligase MARCH6 [K10661; EC 2.3.2.27]
* PAAG_04949: UV excision repair protein RAD23 [K10839]
* PAAG_03229: hypothetical protein [K12667]
* PAAG_05749: oligosaccharyl transferase subunit Dad1 [K12668]
* PAAG_04110: dolichyl-di-phosphooligosaccharide-protein glycotransferase [K12670]
* PAAG_05518: cell division cycle protein [K13525]
* PAAG_04633: Derlin-2/3 [K13989]
* PAAG_07378 (PAAG_12387): Derlin-2/3 [K13989]
* PAAG_06464: hypothetical protein [K13996; EC 5.3.4.1]
* PAAG_07472: transport protein SEC13 [K14004]
* PAAG_05589 (PAAG_12063): protein transport protein SEC23 [K14006]
* PAAG_05036: transport protein SEC24 [K14007]
* PAAG_05643 (PAAG_12075): nuclear protein localization protein 4 [K14015]
* PAAG_08119: ubiquitin fusion degradation protein [K14016]
* PAAG_05435 (PAAG_12041): SEL1 protein [K14026]
* PAAG_00769: mannosyl-oligosaccharide 1,2-alpha-mannosidase [K23741; EC 3.2.1.209]
